Viral life cycle - HIV-1 - Atlantibacter subterraneus
KEGG pathway asub03250
Organism: Atlantibacter subterraneus (Prokaryotes > Bacteria > Enterobacteria > Atlantibacter)
Derived from the reference map by orthology, which does not show that the pathway is active here.
Class: Genetic Information Processing > Information processing in viruses

Genes:
  ppiA (NLZ15_01695): peptidylprolyl isomerase [K03767; EC 5.2.1.8]
